# Glycosphingolipid biosynthesis - ganglio series - Theileria orientalis
KEGG pathway tot00604
Organism: Theileria orientalis (Eukaryotes > Protists > Alveolates > Apicomplexans)
Projected from a reference pathway through KEGG orthologs, so not all of it need apply to this organism.
Class: Metabolism > Glycan biosynthesis and metabolism

Genes
TOT_030000587: conserved hypothetical protein [K03372; EC 2.3.1.-]
